A KEGG organism pathway
Organism: Tenacibaculum maritimum (Prokaryotes > Bacteria > Bacteroidota > Tenacibaculum)
Projected from a reference pathway through KEGG orthologs, so not all of it need apply to this organism.

Reaction sequence 1 (genes listed for only part of it):
Step 1: Propanoyl-CoA => (S)-Methylmalonyl-CoA. Reaction R01859. No gene is listed for this step.
Step 2: (S)-Methylmalonyl-CoA <=> (R)-Methylmalonyl-CoA. (R)-Methylmalonyl-CoA <=> (S)-Methylmalonyl-CoA (R02765, EC 5.1.99.1). Catalysed by methylmalonyl-CoA/ethylmalonyl-CoA epimerase: yqjC (MARIT_0378).
Step 3: (R)-Methylmalonyl-CoA <=> Succinyl-CoA (R00833, EC 5.4.99.2). Catalysed by methylmalonyl-CoA mutase: mutB (MARIT_0902), mutA (MARIT_0903).

Further reactions:
  L-Leucine <=> 4-Methyl-2-oxopentanoate. L-Leucine + 2-Oxoglutarate <=> 4-Methyl-2-oxopentanoate + L-Glutamate (R01090, EC 2.6.1.42). Catalysed by branched-chain amino acid aminotransferase: ilvE (MARIT_0632), MARIT_1303.
  Enzyme N6-(dihydrolipoyl)lysine => Enzyme N6-(lipoyl)lysine. Enzyme N6-(dihydrolipoyl)lysine + NAD+ <=> Enzyme N6-(lipoyl)lysine + NADH + H+ (R07618, EC 1.8.1.4). Catalysed by dihydrolipoyl dehydrogenase: lpdA (MARIT_2062), lpd (MARIT_0782).
  3-Methylcrotonyl-CoA => 3-Methylglutaconyl-CoA. ATP + 3-Methylcrotonyl-CoA + HCO3- <=> ADP + Orthophosphate + 3-Methylglutaconyl-CoA (R04138, EC 6.4.1.4). Catalysed by 3-methylcrotonyl-CoA carboxylase beta subunit: MARIT_2183.
  (S)-3-Hydroxy-3-methylglutaryl-CoA => Acetoacetate. (S)-3-Hydroxy-3-methylglutaryl-CoA <=> Acetyl-CoA + Acetoacetate (R01360, EC 4.1.3.4). Catalysed by hydroxymethylglutaryl-CoA lyase: MARIT_1669.
  L-Leucine <=> 4-Methyl-2-oxopentanoate. L-Leucine + H2O + NAD+ <=> 4-Methyl-2-oxopentanoate + Ammonia + NADH + H+ (R01088, EC 1.4.1.9). Catalysed by leucine dehydrogenase: ldh (MARIT_2279).
  2-Methylacetoacetyl-CoA => Propanoyl-CoA + Acetyl-CoA. Propanoyl-CoA + Acetyl-CoA <=> CoA + 2-Methylacetoacetyl-CoA (R00927, EC 2.3.1.16). Catalysed by acetyl-CoA acyltransferase: MARIT_0940.
  Acetyl-CoA <=> Acetoacetyl-CoA. 2 Acetyl-CoA <=> CoA + Acetoacetyl-CoA (R00238, EC 2.3.1.16, 2.3.1.9). Catalysed by acetyl-CoA C-acetyltransferase: phbA (MARIT_2188), MARIT_0504; acetyl-CoA acyltransferase: MARIT_0940.
  (S)-Methylmalonate semialdehyde => Methylmalonate. (S)-Methylmalonate semialdehyde + NAD+ + H2O <=> Methylmalonate + NADH + H+ (R03869, EC 1.2.1.3). Catalysed by aldehyde dehydrogenase (NAD+): aldH (MARIT_0525).
  Acetoacetate <=> Acetoacetyl-CoA. Succinyl-CoA + Acetoacetate <=> Succinate + Acetoacetyl-CoA (R00410, EC 2.8.3.5). Catalysed by 3-oxoacid CoA-transferase subunit A: atoD (MARIT_0244); 3-oxoacid CoA-transferase subunit B: atoA (MARIT_0243).
  L-Valine <=> 3-Methyl-2-oxobutanoic acid. L-Valine + 2-Oxoglutarate <=> 3-Methyl-2-oxobutanoic acid + L-Glutamate (R01214, EC 2.6.1.42). Catalysed by branched-chain amino acid aminotransferase: ilvE, MARIT_1303.
  L-Valine <=> 3-Methyl-2-oxobutanoic acid. L-Valine + H2O + NAD+ <=> 3-Methyl-2-oxobutanoic acid + Ammonia + NADH + H+ (R01434, EC 1.4.1.9). Catalysed by leucine dehydrogenase: ldh.
  L-Isoleucine <=> (S)-3-Methyl-2-oxopentanoic acid. L-Isoleucine + 2-Oxoglutarate <=> (S)-3-Methyl-2-oxopentanoic acid + L-Glutamate (R02199, EC 2.6.1.42). Catalysed by branched-chain amino acid aminotransferase: ilvE, MARIT_1303.

The pathway described above: Valine, leucine and isoleucine degradation - Tenacibaculum maritimum
KEGG pathway tmar00280
Class: Metabolism > Amino acid metabolism
